Lipid metabolism > fatty acid biosynthesis > acetyl-CoA generation > plastidial pyruvate dehydrogenase complex > dihydrolipoamide acetyltransferase component E2
Eragrostis curvula, MapMan bin assignment (PLAZA 5.0)

Identifier: 5.1.2.2.2
Parent bin: Lipid metabolism > fatty acid biosynthesis > acetyl-CoA generation > plastidial pyruvate dehydrogenase complex

Genes assigned to this bin (4):
EJB05_42976, EJB05_02543, EJB05_02658, EJB05_48953
